# Lysine degradation - Flavobacteriaceae bacterium AU392
KEGG pathway fbq00310
Organism: Flavobacteriaceae bacterium AU392 (Prokaryotes > Bacteria > Bacteroidota > unclassified Flavobacteriaceae)
Derived from the reference map by orthology, which does not show that the pathway is active here.
Class: Metabolism > Amino acid metabolism

[Reactions]
  Glutaryl-CoA => Crotonoyl-CoA. Glutaryl-CoA + Electron-transferring flavoprotein <=> Crotonoyl-CoA + Reduced electron-transferring flavoprotein + CO2 (R02488, EC 1.3.8.6). Catalysed by glutaryl-CoA dehydrogenase: D1817_00235.
  Acetoacetyl-CoA => Acetyl-CoA. 2 Acetyl-CoA <=> CoA + Acetoacetyl-CoA (R00238, EC 2.3.1.9). Catalysed by acetyl-CoA C-acetyltransferase: D1817_09745.
  L-Lysine <=> D-Lysine (R00460, EC 5.1.1.10). Catalysed by amino-acid racemase: D1817_06160, D1817_12330.
  L-2-Aminoadipate 6-semialdehyde <=> L-2-Aminoadipate (R13037). Catalysed by L-aminoadipate-semialdehyde dehydrogenase: D1817_02250.
  [Dihydrolipoyllysine-residue succinyltransferase] S-glutaryldihydrolipoyllysine => Glutaryl-CoA. Glutaryl-CoA + Enzyme N6-(dihydrolipoyl)lysine <=> CoA + [Dihydrolipoyllysine-residue succinyltransferase] S-glutaryldihydrolipoyllysine (R02571, EC 2.3.1.61). Catalysed by 2-oxoglutarate dehydrogenase E2 component (dihydrolipoamide succinyltransferase): D1817_02970, D1817_04540, D1817_06140.
  Enzyme N6-(dihydrolipoyl)lysine => Enzyme N6-(lipoyl)lysine. Enzyme N6-(dihydrolipoyl)lysine + NAD+ <=> Enzyme N6-(lipoyl)lysine + NADH + H+ (R07618, EC 1.8.1.4). Catalysed by dihydrolipoyl dehydrogenase: lpdA (D1817_07970), lpdA (D1817_10055).
  4-Trimethylammoniobutanal => 4-Trimethylammoniobutanoate. 4-Trimethylammoniobutanal + NAD+ + H2O <=> 4-Trimethylammoniobutanoate + NADH + H+ (R03283, EC 1.2.1.3). Catalysed by aldehyde dehydrogenase (NAD+): D1817_08140.
